# Sphingolipid metabolism - Microbulbifer aggregans
KEGG pathway micc00600
Organism: Microbulbifer aggregans (Prokaryotes > Bacteria > other Gammaproteobacteria > Microbulbifer)
The steps and any description are KEGG's general ones. This genome's genes are matched to them by orthology.
Class: Metabolism > Lipid metabolism

Reactions:
- Gangliotriaosylceramide-II3 sulfate => Lactosylceramide sulfate. Gangliotriaosylceramide-II3 sulfate + H2O <=> Lactosylceramide sulfate + N-Acetyl-D-galactosamine (R12963, EC 3.2.1.52). Catalysed by hexosaminidase: chb (AUP74_01890).
- Globoside => alpha-D-Galactosyl-(1->4)-beta-D-galactosyl-(1->4)-beta-D-glucosyl-(1<->1)-ceramide. alpha-D-Galactosyl-(1->4)-beta-D-galactosyl-(1->4)-beta-D-glucosyl-(1<->1)-ceramide + N-Acetyl-D-galactosamine <=> Globoside + H2O (R04184, EC 3.2.1.52). Catalysed by hexosaminidase: chb.
- N-Acetyl-D-galactosaminyl-(N-acetylneuraminyl)-D-galactosyl-D-glucosylceramide => GM3. N-Acetyl-D-galactosaminyl-(N-acetylneuraminyl)-D-galactosyl-D-glucosylceramide + H2O <=> GM3 + N-Acetyl-D-galactosamine (R04586, EC 3.2.1.52). Catalysed by hexosaminidase: chb.
- GA2 => Lactosylceramide. GA2 + H2O <=> Lactosylceramide + N-Acetyl-D-galactosamine (R03492, EC 3.2.1.52). Catalysed by hexosaminidase: chb.
